Organism: Pedobacter yulinensis. Proteins placed by automatic annotation (unreviewed entries).

Member: ribonucleoside-diphosphate reductase (EC 1.17.4.1). Genes: C7T94_16640 (A0A2T3HJ37)
  a 2'-deoxyribonucleoside 5'-diphosphate + [thioredoxin]-disulfide + H2O = a ribonucleoside 5'-diphosphate + [thioredoxin]-dithiol [RHEA:23252]
Other members. Genes: C7T94_16645 (A0A2T3HJ57)

Pathway: DNA replication (genetic information processing) in Pedobacter yulinensis.
